Pathway: Histidine metabolism - Punctularia strigosozonata
KEGG pathway psq00340
Organism: Punctularia strigosozonata (Eukaryotes > Fungi > Basidiomycetes > Agaricomycetes)
Genes are placed on KEGG's reference pathway by orthology. The organism may not use every step.
Class: Metabolism > Amino acid metabolism

## Ergothioneine biosynthesis, fungi, histidine => ergothioneine (module M01061, complete in this genome)
1) L-Histidine => Hercynine. L-Histidine + 3 S-Adenosyl-L-methionine + H+ <=> Hercynine + 3 S-Adenosyl-L-homocysteine (R01169, EC 2.1.1.44). Catalysed by L-histidine Nalpha-methyltransferase / hercynylcysteine S-oxide synthase: PUNSTDRAFT_131244.
2) Hercynine => S-(Hercyn-2-yl)-L-cysteine S-oxide. Hercynine + L-Cysteine + Oxygen <=> S-(Hercyn-2-yl)-L-cysteine S-oxide + H2O (R11014, EC 1.21.3.10). Catalysed by L-histidine Nalpha-methyltransferase / hercynylcysteine S-oxide synthase: PUNSTDRAFT_131244.
3) S-(Hercyn-2-yl)-L-cysteine S-oxide => Ergothioneine. S-(Hercyn-2-yl)-L-cysteine S-oxide + Reduced acceptor <=> Ergothioneine + Pyruvate + Ammonia + Acceptor (R11023, EC 4.4.1.36). Catalysed by hercynylcysteine S-oxide lyase: PUNSTDRAFT_55251.

## Histidine biosynthesis, PRPP => histidine (module M00026, partly present)
1) 5-Phospho-alpha-D-ribose 1-diphosphate <=> 1-(5-Phospho-D-ribosyl)-ATP. 1-(5-Phospho-D-ribosyl)-ATP + Diphosphate <=> ATP + 5-Phospho-alpha-D-ribose 1-diphosphate (R01071, EC 2.4.2.17). Catalysed by ATP phosphoribosyltransferase: PUNSTDRAFT_81426.
2) 1-(5-Phospho-D-ribosyl)-ATP => Phosphoribosyl-AMP. 1-(5-Phospho-D-ribosyl)-ATP + H2O <=> Phosphoribosyl-AMP + Diphosphate (R04035, EC 3.6.1.31). Catalysed by phosphoribosyl-ATP pyrophosphohydrolase / phosphoribosyl-AMP cyclohydrolase / histidinol dehydrogenase: PUNSTDRAFT_119424.
3) Phosphoribosyl-AMP => 5-(5-Phospho-D-ribosylaminoformimino)-1-(5-phosphoribosyl)-imidazole-4-carboxamide. Phosphoribosyl-AMP + H2O <=> 5-(5-Phospho-D-ribosylaminoformimino)-1-(5-phosphoribosyl)-imidazole-4-carboxamide (R04037, EC 3.5.4.19). Catalysed by phosphoribosyl-ATP pyrophosphohydrolase / phosphoribosyl-AMP cyclohydrolase / histidinol dehydrogenase: PUNSTDRAFT_119424.
4) 5-(5-Phospho-D-ribosylaminoformimino)-1-(5-phosphoribosyl)-imidazole-4-carboxamide <=> N-(5'-Phospho-D-1'-ribulosylformimino)-5-amino-1-(5''-phospho-D-ribosyl)-4-imidazolecarboxamide (R04640, EC 5.3.1.16). Catalysed by phosphoribosylformimino-5-aminoimidazole carboxamide ribotide isomerase: PUNSTDRAFT_112549.
5) N-(5'-Phospho-D-1'-ribulosylformimino)-5-amino-1-(5''-phospho-D-ribosyl)-4-imidazolecarboxamide => D-erythro-1-(Imidazol-4-yl)glycerol 3-phosphate. N-(5'-Phospho-D-1'-ribulosylformimino)-5-amino-1-(5''-phospho-D-ribosyl)-4-imidazolecarboxamide + L-Glutamine <=> D-erythro-1-(Imidazol-4-yl)glycerol 3-phosphate + 1-(5'-Phosphoribosyl)-5-amino-4-imidazolecarboxamide + L-Glutamate (R04558, EC 4.3.2.10). Catalysed by imidazole glycerol-phosphate synthase: PUNSTDRAFT_80273.
6) D-erythro-1-(Imidazol-4-yl)glycerol 3-phosphate => 3-(Imidazol-4-yl)-2-oxopropyl phosphate. Reaction R03457. No gene is listed for this step.
7) 3-(Imidazol-4-yl)-2-oxopropyl phosphate <=> L-Histidinol phosphate. L-Histidinol phosphate + 2-Oxoglutarate <=> 3-(Imidazol-4-yl)-2-oxopropyl phosphate + L-Glutamate (R03243, EC 2.6.1.9). Catalysed by histidinol-phosphate aminotransferase: PUNSTDRAFT_102462.
8) L-Histidinol phosphate => L-Histidinol. L-Histidinol phosphate + H2O <=> L-Histidinol + Orthophosphate (R03013, EC 3.1.3.15). Catalysed by histidinol-phosphatase (PHP family): PUNSTDRAFT_116581.
9) L-Histidinol => L-Histidinal. L-Histidinol + NAD+ <=> L-Histidinal + NADH + H+ (R03012, EC 1.1.1.23). Catalysed by phosphoribosyl-ATP pyrophosphohydrolase / phosphoribosyl-AMP cyclohydrolase / histidinol dehydrogenase: PUNSTDRAFT_119424.
10) L-Histidinal => L-Histidine. L-Histidinal + H2O + NAD+ <=> L-Histidine + NADH + H+ (R01163, EC 1.1.1.23). Catalysed by phosphoribosyl-ATP pyrophosphohydrolase / phosphoribosyl-AMP cyclohydrolase / histidinol dehydrogenase: PUNSTDRAFT_119424.

## Further reactions
- Imidazole-4-acetaldehyde => Imidazole-4-acetate. Imidazole-4-acetaldehyde + NAD+ + H2O <=> Imidazole-4-acetate + NADH + H+ (R04065, EC 1.2.1.3). Catalysed by aldehyde dehydrogenase (NAD+): PUNSTDRAFT_132791, PUNSTDRAFT_52933, PUNSTDRAFT_109421, PUNSTDRAFT_109337; aldehyde dehydrogenase family 7 member A1: PUNSTDRAFT_80903.
- Carnosine => beta-Alanyl-N(pi)-methyl-L-histidine. S-Adenosyl-L-methionine + Carnosine <=> S-Adenosyl-L-homocysteine + beta-Alanyl-N(pi)-methyl-L-histidine (R02144, EC 2.1.1.22). Catalysed by carnosine N-methyltransferase: PUNSTDRAFT_110705.

## Modules complete in this genome
- Ergothioneine biosynthesis, fungi, histidine => ergothioneine (M01061)
